Organism: Lysinibacillus sphaericus. Proteins placed by automatic annotation (unreviewed entries).

Sub-pathway: L-ectoine from L-aspartate 4-semialdehyde
Step 1 of 3: diaminobutyrate--2-oxoglutarate transaminase (EC 2.6.1.76). Genes: LS41612_01630 (A0A2S0JVB9), dat_2 (LYSIN_03582, A0A2S5CVG5)
  L-2,4-diaminobutanoate + 2-oxoglutarate = L-aspartate 4-semialdehyde + L-glutamate [RHEA:11160]

Pathway: ectoine biosynthesis (amine and polyamine biosynthesis) in Lysinibacillus sphaericus.
